glutamate-glutamine shuttle

Organism: Zea mays Ki3
Source: MaizeGDB_E2P2_Ki3 E2P2 pathway table (computationally predicted pathway/genome database)

Steps:
1. L-glutamate [in] => L-glutamate [out] (TRANS-RXN-232; location: mitochondrial lumen to cytosol)
   no enzyme is linked to this step in the database
   follows step 6
2. ammonium + L-glutamate + ATP => H+ + L-glutamine + ADP + phosphate (EC 6.3.1.2; GLUTAMINESYN-RXN)
   enzyme: glutamine synthetase, encoded by Zm00029ab009560, Zm00029ab048440, Zm00029ab056800, Zm00029ab196880, Zm00029ab264360, Zm00029ab335440, Zm00029ab416830, Zm00029ab416860, Zm00029ab451740, Zm00029ab460620, Zm00029ab460640, Zm00029ab461720, Zm00029ab461730
3. L-glutamine [in] => L-glutamine [out] (TRANS-RXN-231; location: cytosol to mitochondrial lumen)
   no enzyme is linked to this step in the database
4. L-glutamine [in] => L-glutamine [out] (TRANS-RXN-233; location: chloroplast stroma to cytosol)
   no enzyme is linked to this step in the database
5. 2-oxoglutarate + L-glutamine + 2 reduced ferredoxin [iron-sulfur] cluster + 2 H+ => 2 L-glutamate + 2 oxidized ferredoxin [iron-sulfur] cluster (EC 1.4.7.1; GLUTAMATE-SYNTHASE-FERREDOXIN-RXN)
   enzyme: glutamate synthase (ferredoxin), encoded by Zm00029ab344980
6. L-glutamate [in] => L-glutamate [out] (TRANS-RXN-234; location: cytosol to chloroplast stroma)
   no enzyme is linked to this step in the database

Genes (14): Zm00029ab009560, Zm00029ab048440, Zm00029ab056800, Zm00029ab196880, Zm00029ab264360, Zm00029ab335440, Zm00029ab416830, Zm00029ab416860, Zm00029ab451740, Zm00029ab460620, Zm00029ab460640, Zm00029ab461720, Zm00029ab461730, Zm00029ab344980

Identifier: PWY-7061
Pathway class: Photosynthesis
Linked pathways: ammonia -> photorespiration
Evidence in the reference record: experimental
References: PMID 15273293

Summary (from the reference record of this pathway):
In plants photorespiratory glycine oxidation in leaf mitochondria yields ammonium in large amounts. The excessive amount of cytotoxic ammonia inside mitochondria is refixed into glutamate in the chloroplasts [PMID 19555410] since the critical enzyme glutamate synthase (GOGAT) is exclusively located in the chloroplasts. However our knowledge about how ammonia is shuffled from mitochondria into chloroplasts is incomplete. The original thoughts are that ammonia itself is either actively or passively transported into chloroplasts and it is in the chloroplasts where ammonia is refixed. Two other proposals emerged since the discovery of a mitochondrial localized glutamine synthase which suggested that ammonia is refixed into glutamine within mitochondria [PMID 15273293] and transported, in the form of either glutamine [PMID 16143558] or citrulline [PMID 15273293, 8278506] into chloroplasts thereafter. In the form of citrulline, the ornithine-citrulline shuttle not only transfers ammonia from mitochondria to chloroplasts, it also simultaneously transfers one molecule of CO2 that is released from photorespiration back into chloroplasts for refixation. However, this proposed dual-functional shuttle comes with an energy cost. Comparing to the conventional proposal of direct ammonia transfer, it would consume two additional molecules of ATP. On the other hand, the glutamine-glutamate shuttle although only transfers ammonia would not cost any additional energy [PMID 16143558]. Up to date, there is not enough evidence to distinguish which one(s) of the three scenarios operate in vivo.
